A KEGG organism pathway
Organism: Chlamydia muridarum Nigg (Prokaryotes > Bacteria > Chlamydiota > Chlamydia)
Genes are placed on KEGG's reference pathway by orthology. The organism may not use every step.

Reaction sequence 1
1) Phosphoenolpyruvate + D-Erythrose 4-phosphate => 2-Dehydro-3-deoxy-D-arabino-heptonate 7-phosphate. Phosphoenolpyruvate + D-Erythrose 4-phosphate + H2O <=> 2-Dehydro-3-deoxy-D-arabino-heptonate 7-phosphate + Orthophosphate (R01826, EC 2.5.1.54). Catalysed by 3-deoxy-7-phosphoheptulonate synthase: TC_0661.
2) 2-Dehydro-3-deoxy-D-arabino-heptonate 7-phosphate => 3-Dehydroquinate. 2-Dehydro-3-deoxy-D-arabino-heptonate 7-phosphate <=> 3-Dehydroquinate + Orthophosphate (R03083, EC 4.2.3.4). Catalysed by 3-dehydroquinate synthase: aroB (TC_0648).
3) 3-Dehydroquinate <=> 3-Dehydroshikimate. 3-Dehydroquinate <=> 3-Dehydroshikimate + H2O (R03084, EC 4.2.1.10). Catalysed by 3-dehydroquinate dehydratase / shikimate dehydrogenase: TC_0649.
4) 3-Dehydroshikimate <=> Shikimate. Shikimate + NADP+ <=> 3-Dehydroshikimate + NADPH + H+ (R02413, EC 1.1.1.25). Catalysed by 3-dehydroquinate dehydratase / shikimate dehydrogenase: TC_0649.
5) Shikimate => Shikimate 3-phosphate. ATP + Shikimate <=> ADP + Shikimate 3-phosphate (R02412, EC 2.7.1.71). Catalysed by shikimate kinase: aroK (TC_0646).
6) Shikimate 3-phosphate <=> 5-O-(1-Carboxyvinyl)-3-phosphoshikimate. Phosphoenolpyruvate + Shikimate 3-phosphate <=> Orthophosphate + 5-O-(1-Carboxyvinyl)-3-phosphoshikimate (R03460, EC 2.5.1.19). Catalysed by 3-phosphoshikimate 1-carboxyvinyltransferase: aroA (TC_0645).
7) 5-O-(1-Carboxyvinyl)-3-phosphoshikimate => Chorismate. 5-O-(1-Carboxyvinyl)-3-phosphoshikimate <=> Chorismate + Orthophosphate (R01714, EC 4.2.3.5). Catalysed by chorismate synthase: aroC (TC_0647).

Further reactions
* Phenylpyruvate <=> L-Phenylalanine. L-Phenylalanine + 2-Oxoglutarate <=> Phenylpyruvate + L-Glutamate (R00694, EC 2.6.1.1). Catalysed by aspartate aminotransferase: TC_0005.
* 3-(4-Hydroxyphenyl)pyruvate <=> L-Tyrosine. L-Tyrosine + 2-Oxoglutarate <=> 3-(4-Hydroxyphenyl)pyruvate + L-Glutamate (R00734, EC 2.6.1.1). Catalysed by aspartate aminotransferase: TC_0005.

Name of this pathway: Phenylalanine, tyrosine and tryptophan biosynthesis - Chlamydia muridarum Nigg
KEGG pathway cmu00400
Class: Metabolism > Amino acid metabolism

Modules complete in this genome
* Shikimate pathway, phosphoenolpyruvate + erythrose-4P => chorismate (M00022)
